FAD biosynthesis in Canis lupus familiaris

Class: Cofactor biosynthesis. Proteins placed by automatic annotation (unreviewed entries).

Sub-pathway: FAD from FMN
Step 1 of 1: FAD synthase (EC 2.7.7.2). Genes: FLAD1 (A0A8I3NI24)
  FMN + ATP + H(+) = FAD + diphosphate [RHEA:17237]
